A KEGG organism pathway
Organism: Burkholderiales bacterium YL45 (Prokaryotes > Bacteria > Betaproteobacteria > unclassified Burkholderiales)
Projected from a reference pathway through KEGG orthologs, so not all of it need apply to this organism.

Genes:
  A4V04_00050: single-stranded-DNA-specific exonuclease RecJ [K07462; EC 3.1.-.-]
  A4V04_08830: hypothetical protein [K03111]
  A4V04_02910: DNA repair protein RecO [K03584]
  A4V04_06985: recombination protein RecR [K06187]
  A4V04_12350: recombinase RecA [K03553]
  A4V04_04890: DNA polymerase I [K02335; EC 2.7.7.7]
  A4V04_13050: Holliday junction branch migration protein RuvA [K03550]
  A4V04_13045: Holliday junction branch migration DNA helicase RuvB [K03551; EC 5.6.2.4]
  A4V04_13055: crossover junction endodeoxyribonuclease RuvC [K01159; EC 3.1.21.10]
  A4V04_13020: hypothetical protein [K03582; EC 3.1.11.5]
  A4V04_13025: hypothetical protein [K03583; EC 3.1.11.5]
  A4V04_04055: recombinase RecD [K03581; EC 3.1.11.5]
  A4V04_13015: hypothetical protein [K03581; EC 3.1.11.5]
  A4V04_06900: DNA polymerase III subunit alpha [K02337; EC 2.7.7.7]
  A4V04_10420: DNA polymerase III subunit beta [K02338; EC 2.7.7.7]
  A4V04_06995: DNA polymerase III subunit gamma/tau [K02343; EC 2.7.7.7]
  A4V04_04920: DNA polymerase III subunit delta [K02340; EC 2.7.7.7]
  A4V04_05155: DNA polymerase III subunit delta' [K02341; EC 2.7.7.7]
  A4V04_01545: exonuclease [K02342; EC 2.7.7.7]
  A4V04_02690: DNA polymerase III subunit epsilon [K02342; EC 2.7.7.7]
  A4V04_04725: DNA polymerase III subunit chi [K02339; EC 2.7.7.7]
  A4V04_10650: primosomal protein N' [K04066; EC 5.6.2.4]
  A4V04_07365: hypothetical protein [K02686]

Name of this pathway: Homologous recombination - Burkholderiales bacterium YL45
KEGG pathway bbay03440
Class: Genetic Information Processing > Replication and repair
